Organism: Musa acuminata

Inferred computationally, by protein orthology, from the curated rice pathway; names of forms and residue numbers follow that pathway's proteins.

Steps:

Step 1: ent-copalyl diphosphate synthase
Reaction: geranylgeranyl diphosphate -> ent-copalyl diphosphate
Location: plastid stroma
Catalyst: Homologues of ent-kaurene synthase [chloroplast], ent-copalyl diphosphate synthase activity (EC 5.5.1.13)
Where:
  geranylgeranyl diphosphate = 2-trans,6-trans,10-trans-geranylgeranyl diphosphate
  ent-copalyl diphosphate = 5beta,9alpha,10alpha-labda-8(20),13-dien-15-yl diphosphate
  Homologues of ent-kaurene synthase = any of Ma08_g31870, Ma08_g31860

Participating genes (2): Ma08_g31860, Ma08_g31870

These steps make up the pathway: Ent-kaurene biosynthesis
Plant Reactome R-MAC-1119348; GO: ent-kaurene biosynthetic process (GO:0033332)

Parent pathway: Secondary metabolism